One subsystem of Gut microbiome atlas model msp_0294, a genome-scale metabolic model of Butyrivibrio sp. CAG:318 (metagenomic species pangenome msp_0294): 4 reactions.
The model file names no subsystems; reactions are grouped by the subsystem or pathway that their identifiers have in BiGG, VMH, KEGG or MetaCyc, so a group may be only a fragment of its pathway.

1. benzoate 1,2-dioxygenase, EC 1.14.12.-, 1.14.12.10
   NADH + O2 + H+ + Toluate => NAD + 4-Methylcyclohexa-3,5-diene-1,2-cis-diol-1-carboxylic acid  (cytosol)

2. rxn03603, EC 1.14.12.-
   NADPH + O2 + H+ + Toluate => NADP + 4-Methylcyclohexa-3,5-diene-1,2-cis-diol-1-carboxylic acid  (cytosol)

3. rxn03728, EC 1.14.12.-
   NADH + O2 + H+ + o-Toluate => NAD + 1,2-Dihydroxy-6-methylcyclohexa-3,5-dienecarboxylate  (cytosol)

4. benzoate 1,2-dioxygenase, EC 1.14.12.-, 1.14.12.10
   NADH + O2 + H+ + m-toluate => NAD + 1,2-Dihydroxy-3-methylcyclohexa-3,5-dienecarboxylate  (cytosol)

Subsystem: Xylene degradation